MapMan bin: Nutrient uptake > metal homeostasis > iron > iron storage > iron transporter (PIC)
Species: Setaria viridis
Database: MapMan bin assignment (PLAZA 5.0)
Identifier: 25.4.2.4.2
Parent bin: Nutrient uptake > metal homeostasis > iron > iron storage

Genes assigned to this bin (3):
- LOC117852763 (protein TIC 21, chloroplastic)
- LOC117851277 (protein TIC 21, chloroplastic)
- LOC117863394 (protein TIC 21, chloroplastic)
